Organism: Bradyrhizobium icense. Proteins placed by automatic annotation (unreviewed entries).

Member: aldose 1-epimerase (EC 5.1.3.3). Genes: LMTR13_13410 (A0A1B1UE22)
  alpha-D-glucose = beta-D-glucose [RHEA:10264]

Pathway: hexose metabolism (carbohydrate metabolism) in Bradyrhizobium icense.
